One subsystem of Path2Models BMID000000141901, a genome-scale metabolic model of Cupriavidus pinatubonensis (strain JMP134 / LMG 1197): 11 reactions and 35 genes.
The model assigns no subsystems; reactions are grouped by the KEGG pathway of their KEGG reaction, so a group may be only a fragment of its pathway. Arrows are two-way because the pipeline did not curate directions.

1. R07671, EC 2.7.1.69
   ascorbate + Protein N(pi)-phospho-L-histidine ⇌ Protein histidine + L-ascorbate-6-phosphate  (intracellular)
   Genes: Reut_A0295

2. R03277, EC 4.1.2.20
   pyruvate + 2-hydroxy-3-oxopropanoate ⇌ 2-dehydro-3-deoxy-D-glucarate(2-)  (intracellular)
   Genes: Reut_A1499 or MetaCyc_GIW3_4352_MONOMER or MetaCyc_GIW3_1516_MONOMER or MetaCyc_GIW3_6013_MONOMER

3. D-glucarate hydro-lyase, EC 4.2.1.40
   H2O + 2-dehydro-3-deoxy-D-glucarate(2-) ⇌ D-glucarate  (intracellular)
   Genes: Reut_B3715

4. D-Glucarate hydro-lyase, EC 4.2.1.40
   H2O + 5-dehydro-4-deoxy-D-glucarate(2-) ⇌ D-glucarate  (intracellular)
   Genes: Reut_B3715 or MetaCyc_GIW3_3789_MONOMER

5. D-Glucuronolactone:NAD+ oxidoreductase, EC 1.2.1.3
   3 H(+) + NADH(2-) + D-glucarate ⇌ D-glucurono-6,3-lactone + 2 H2O + NAD(+)  (intracellular)
   Genes: Reut_A1459 or Reut_A1478 or Reut_A1903 or Reut_A2614 or Reut_A3050 or Reut_B3678 or Reut_B3763 or Reut_B3858 or Reut_B4159 or Reut_B4750 or Reut_B5279 or Reut_B5877 or Reut_C5935

6. UDP-glucose:NAD+ 6-oxidoreductase, EC 1.1.1.22
   H2O + UDP-D-glucose(2-) + 2 NAD(+) ⇌ 3 H(+) + 2 NADH(2-) + UDP-alpha-D-glucuronate(3-)  (intracellular)
   Genes: Reut_A2565 or MetaCyc_GIW3_4206_MONOMER or MetaCyc_GIW3_5452_MONOMER or MetaCyc_GIW3_2609_MONOMER

7. 5-Dehydro-4-deoxy-D-glucarate tartronate-semialdehyde-lyase, EC 4.1.2.20
   pyruvate + 2-hydroxy-3-oxopropanoate ⇌ 5-dehydro-4-deoxy-D-glucarate(2-)  (intracellular)
   Genes: Reut_A1499 or MetaCyc_GIW3_4352_MONOMER or MetaCyc_GIW3_1516_MONOMER or MetaCyc_GIW3_6013_MONOMER

8. galactarate hydro-lyase (5-dehydro-4-deoxy-D-glucarate-forming), EC 4.2.1.42
   H2O + 5-dehydro-4-deoxy-D-glucarate(2-) ⇌ D-galactarate  (intracellular)
   Genes: Reut_B3690 or MetaCyc_GIW3_6174_MONOMER or MetaCyc_GIW3_6442_MONOMER or MetaCyc_GIW3_3597_MONOMER or MetaCyc_GIW3_5374_MONOMER or MetaCyc_GIW3_3764_MONOMER

9. 5-Dehydro-4-deoxy-D-glucarate hydro-lyase (decarboxylating), EC 4.2.1.41
   H(+) + 5-dehydro-4-deoxy-D-glucarate(2-) ⇌ CO(2) + H2O + 2,5-dioxopentanoate  (intracellular)
   Genes: Reut_B3688 or MetaCyc_GIW3_3762_MONOMER

10. 2,5-dioxopentanoate:NADP+ 5-oxidoreductase, EC 1.2.1.-, 1.2.1.26, 1.2.1.3
   H2O + NADP(+) + 2,5-dioxopentanoate ⇌ 2 H(+) + 2-oxoglutarate + NADPH  (intracellular)
   Genes: Reut_A1459 or Reut_A1478 or Reut_A1903 or Reut_A2614 or Reut_A3050 or Reut_B3678 or Reut_B3763 or Reut_B3858 or Reut_B4159 or Reut_B4750 or Reut_B5279 or Reut_B5877 or Reut_C5935 or MetaCyc_GIW3_3712_MONOMER

11. L-Gulono-1,4-lactone lactonohydrolase, EC 3.1.1.17, 3.1.1.25
   H2O + L-gulono-1,4-lactone ⇌ H(+) + L-gulonate  (intracellular)
   Genes: Reut_B4613 or MetaCyc_GIW3_4689_MONOMER

Subsystem: Ascorbate and aldarate metabolism